Fatty acid beta-oxidation in Streptomyces abyssalis

Class: Lipid metabolism. Proteins placed by automatic annotation (unreviewed entries).

Member: 3-hydroxyacyl-CoA dehydrogenase (EC 1.1.1.35). Genes: AN215_28055 (A0A1E7JI66), AN215_04975 (A0A1E7JSG7)
  a (3S)-3-hydroxyacyl-CoA + NAD(+) = a 3-oxoacyl-CoA + NADH + H(+) [RHEA:22432]
